(R,R)-butane-2,3-diol biosynthesis in Fusarium sporotrichioides

Class: Polyol metabolism. Proteins placed by automatic annotation (unreviewed entries).

Sub-pathway: (R,R)-butane-2,3-diol from pyruvate
Step 2 of 3: acetolactate decarboxylase (EC 4.1.1.5). Genes: FSPOR_9224 (A0A395RRL6)
  (2S)-2-acetolactate + H(+) = (R)-acetoin + CO2 [RHEA:21580]
